# Cell cycle organisation > mitosis and meiosis > chromatin condensation

Organism: Sorghum bicolor
Source: MapMan bin assignment (PLAZA 5.0)

Cell cycle organisation > mitosis and meiosis > chromatin condensation > condensin I/II complex (2):
LOC8064189 LOC8078694

Cell cycle organisation > mitosis and meiosis > chromatin condensation > condensin I complex (3):
- LOC8061517 (condensin complex subunit 3)
- LOC8072251 (condensin complex subunit 1)
- LOC8074969 (condensin complex subunit 2)

Cell cycle organisation > mitosis and meiosis > chromatin condensation > condensin II complex (5):
LOC8062268, LOC8064494, LOC8066341, LOC8080125, Sobic.001G192250

Identifier: 13.3.1
Parent bin: Cell cycle organisation > mitosis and meiosis
Child terms with annotated genes: Cell cycle organisation > mitosis and meiosis > chromatin condensation > condensin I/II complex (2); Cell cycle organisation > mitosis and meiosis > chromatin condensation > condensin I complex (3); Cell cycle organisation > mitosis and meiosis > chromatin condensation > condensin II complex (5)
